Pyrimidine metabolism in Pontibacter chinhatensis LP51
Subsystem of EMBL GEMs Pontibacter chinhatensis LP51, a genome-scale metabolic model of Pontibacter chinhatensis LP51. It holds 3 reactions and 2 genes.
The model file names no subsystems; reactions are grouped by the subsystem or pathway that their identifiers have in BiGG, VMH, KEGG or MetaCyc, so a group may be only a fragment of its pathway.

- CTP + H+ + H2O -> Ammonium + UTP in the cytosol. DCTP deaminase (EC 3.5.4.13), encoded by WP_092103939.1.
- Cytidine + ITP -> CMP + H+ + IDP in the cytosol. ITP:cytidine 5'-phosphotransferase (EC 2.7.1.48), encoded by WP_092102077.1.
- ITP + Uridine -> H+ + IDP + UMP in the cytosol. Uridine kinase (ITP:Uridine) (EC 2.7.1.48), encoded by WP_092102077.1.